cyanide degradation

Organism: Ananas comosus
Source: PineappleCyc enzyme list, placed on PMN pathways by enzyme name (computationally predicted pathway/genome database)

Identifier: P401-PWY
Pathway class: Degradation/Utilization/Assimilation - Other
Linked pathways: 3-cyano-L-alanine -> cyanide detoxification I; hydrogen cyanide -> ethylene biosynthesis I (plants)
Evidence in the reference record: experimental
References: PMID 10889265, 16593463, 5784950

Summary (from the reference record of this pathway):
General background: Cyanide is a byproduct of the biosynthesis of the plant hormone ethylene. The oxidation of the immediate precursor of ethylene, i.e. 1-aminocyclopropane-1-carboxylic acid produces cyanide which is converted to β-cyanoalanine [PMID 16593463] which is channeled towards asparagine biosynthesis (see cyanide detoxification I). β-cyanoalanine has also been found to be an effective defense molecule against a variety of predators [PMID 5784950]. About the pathway: Because of the catalytic activity of β-cyanoalanine synthase cyanide does not accumulate in plants but is metabolized and directed towards the formation of L-asparagine. The enzyme catalyzing the formation of the non-protein amino acid beta-cyanoalanine from cysteine and cyanide, i.e. β-cyanoalanine synthase has been partially purified and characterized in spinach and <Arabidopsis thaliana [PMID 10889265].

Reaction steps:
1. L-cysteine + hydrogen cyanide => hydrogen sulfide + 3-cyano-L-alanine + H+ (EC 4.4.1.9; L-3-CYANOALANINE-SYNTHASE-RXN)
   enzyme: beta-cyanoalanine synthase, encoded by Aco029427, Aco010469, Aco018315, Aco021648, Aco002041

Genes (5): Aco029427, Aco010469, Aco018315, Aco021648, Aco002041
